UMP biosynthesis via de novo pathway in Clostridium manihotivorum

Class: Pyrimidine metabolism. Proteins placed by automatic annotation (unreviewed entries).

Sub-pathway: (S)-dihydroorotate from bicarbonate
Step 1 of 3: carbamoyl-phosphate synthase (glutamine-hydrolyzing) (EC 6.3.5.5); glutaminase (EC 3.5.1.2). Genes: carA (C1I91_02490, A0A410DNE8)
  hydrogencarbonate + L-glutamine + 2 ATP + H2O = carbamoyl phosphate + L-glutamate + 2 ADP + phosphate + 2 H(+) [RHEA:18633]
  L-glutamine + H2O = L-glutamate + NH4(+) [RHEA:15889]
Step 1 of 3: carbamoyl-phosphate synthase (glutamine-hydrolyzing) (EC 6.3.5.5); carbamoyl-phosphate synthase (ammonia) (EC 6.3.4.16). Genes: carB (C1I91_02495, A0A410DNH9)
  hydrogencarbonate + L-glutamine + 2 ATP + H2O = carbamoyl phosphate + L-glutamate + 2 ADP + phosphate + 2 H(+) [RHEA:18633]
  hydrogencarbonate + NH4(+) + 2 ATP = carbamoyl phosphate + 2 ADP + phosphate + 2 H(+) [RHEA:18029]
Step 2 of 3: aspartate carbamoyltransferase (EC 2.1.3.2). Genes: pyrB (C1I91_20885, A0A3R5TI07)
  carbamoyl phosphate + L-aspartate = N-carbamoyl-L-aspartate + phosphate + H(+) [RHEA:20013]

Sub-pathway: orotate from (S)-dihydroorotate (NAD(+) route)
Step 1 of 1: dihydroorotate dehydrogenase (NAD(+)) (EC 1.3.1.14). Genes: pyrD (C1I91_20860, A0A410DXU4)
  (S)-dihydroorotate + NAD(+) = orotate + NADH + H(+) [RHEA:13513]
  (S)-dihydroorotate + A = orotate + AH2 [RHEA:18073]

Sub-pathway: UMP from orotate
Step 1 of 2: orotate phosphoribosyltransferase (EC 2.4.2.10). Genes: pyrE (C1I91_20855, A0A3R5QVZ1), pyrE (C1I91_11700, A0A410DT46)
  orotidine 5'-phosphate + diphosphate = orotate + 5-phospho-alpha-D-ribose 1-diphosphate [RHEA:10380]
Step 2 of 2: orotidine-5'-phosphate decarboxylase (EC 4.1.1.23). Genes: pyrF (C1I91_20870, A0A3R5VAH0)
  orotidine 5'-phosphate + H(+) = UMP + CO2 [RHEA:11596]

Not placed at a step:
Other members. Genes: pyrK (C1I91_20865, A0A3R5QWH3)
